# Pentose phosphate pathway - Pseudomonas wayambapalatensis
KEGG pathway pwy00030
Organism: Pseudomonas wayambapalatensis (Prokaryotes > Bacteria > other Gammaproteobacteria > Pseudomonas)
Genes are placed on KEGG's reference pathway by orthology. The organism may not use every step.
Class: Metabolism > Carbohydrate metabolism

Pentose phosphate pathway, oxidative phase, glucose-6P => ribulose-5P (module M00006, complete in this genome):
(1) beta-D-Glucose 6-phosphate => D-Glucono-1,5-lactone 6-phosphate. beta-D-Glucose 6-phosphate + NADP+ <=> D-Glucono-1,5-lactone 6-phosphate + NADPH + H+ (R02736, EC 1.1.1.363, 1.1.1.49). Catalysed by glucose-6-phosphate 1-dehydrogenase: zwf (HU734_001110), zwf (HU734_016575), zwf (HU734_020665). Alternatively: beta-D-Glucose 6-phosphate + NAD+ <=> D-Glucono-1,5-lactone 6-phosphate + NADH + H+ (R10907, EC 1.1.1.363). Catalysed by glucose-6-phosphate 1-dehydrogenase: zwf.
(2) D-Glucono-1,5-lactone 6-phosphate => 6-Phospho-D-gluconate. D-Glucono-1,5-lactone 6-phosphate + H2O <=> 6-Phospho-D-gluconate (R02035, EC 3.1.1.31). Catalysed by 6-phosphogluconolactonase: pgl (HU734_020660); 6-phosphogluconolactonase: HU734_019420.
(3) 6-Phospho-D-gluconate => D-Ribulose 5-phosphate. 6-Phospho-D-gluconate + NADP+ <=> D-Ribulose 5-phosphate + CO2 + NADPH + H+ (R01528, EC 1.1.1.44). Catalysed by 6-phosphogluconate dehydrogenase: gnd (HU734_016580). Alternatively: 6-Phospho-D-gluconate + NAD+ <=> D-Ribulose 5-phosphate + CO2 + NADH + H+ (R10221, EC 1.1.1.343). Catalysed by 6-phosphogluconate dehydrogenase: gnd.

Entner-Doudoroff pathway, glucose-6P => glyceraldehyde-3P + pyruvate (module M00008, complete in this genome):
(1) beta-D-Glucose 6-phosphate => D-Glucono-1,5-lactone 6-phosphate. Reaction R02736 (zwf), as in step 1 of module M00006.
(2) D-Glucono-1,5-lactone 6-phosphate => 6-Phospho-D-gluconate. Reaction R02035 (pgl, HU734_019420), as in step 2 of module M00006.
(3) 6-Phospho-D-gluconate => 2-Dehydro-3-deoxy-6-phospho-D-gluconate. 6-Phospho-D-gluconate <=> 2-Dehydro-3-deoxy-6-phospho-D-gluconate + H2O (R02036, EC 4.2.1.12). Catalysed by phosphogluconate dehydratase: edd (HU734_020725).
(4) 2-Dehydro-3-deoxy-6-phospho-D-gluconate <=> D-Glyceraldehyde 3-phosphate + Pyruvate (R05605, EC 4.1.2.14). Catalysed by 2-dehydro-3-deoxyphosphogluconate aldolase / (4S)-4-hydroxy-2-oxoglutarate aldolase: HU734_020655.

Pentose phosphate pathway (Pentose phosphate cycle) (module M00004, partly present):
(1) beta-D-Glucose 6-phosphate => D-Glucono-1,5-lactone 6-phosphate. Reaction R02736 (zwf), as in step 1 of module M00006. Alternatively: Reaction R10907 (zwf), as in step 1 of module M00006.
(2) D-Glucono-1,5-lactone 6-phosphate => 6-Phospho-D-gluconate. Reaction R02035 (pgl, HU734_019420), as in step 2 of module M00006.
(3) 6-Phospho-D-gluconate => D-Ribulose 5-phosphate. Reaction R01528 (gnd), as in step 3 of module M00006. Alternatively: Reaction R10221 (gnd), as in step 3 of module M00006.
(4) D-Ribulose 5-phosphate <=> D-Xylulose 5-phosphate. Reaction R01529. No gene is listed for this step.
(5) From the product of step 3: D-Ribulose 5-phosphate <=> D-Ribose 5-phosphate. D-Ribose 5-phosphate <=> D-Ribulose 5-phosphate (R01056, EC 5.3.1.6). Catalysed by ribose 5-phosphate isomerase A: rpiA (HU734_001865).
(6) D-Ribose 5-phosphate + D-Xylulose 5-phosphate <=> Sedoheptulose 7-phosphate + D-Glyceraldehyde 3-phosphate. Sedoheptulose 7-phosphate + D-Glyceraldehyde 3-phosphate <=> D-Ribose 5-phosphate + D-Xylulose 5-phosphate (R01641, EC 2.2.1.1). Catalysed by transketolase: tkt (HU734_003110).
(7) Sedoheptulose 7-phosphate + D-Glyceraldehyde 3-phosphate <=> D-Erythrose 4-phosphate + D-Fructose 6-phosphate (R08575, EC 2.2.1.2). Catalysed by transaldolase: tal (HU734_009175).
(8) D-Erythrose 4-phosphate + D-Xylulose 5-phosphate <=> D-Fructose 6-phosphate + D-Glyceraldehyde 3-phosphate. D-Fructose 6-phosphate + D-Glyceraldehyde 3-phosphate <=> D-Erythrose 4-phosphate + D-Xylulose 5-phosphate (R01067, EC 2.2.1.1). Catalysed by transketolase: tkt.
(9) D-Fructose 6-phosphate <=> alpha-D-Glucose 6-phosphate. alpha-D-Glucose 6-phosphate <=> D-Fructose 6-phosphate (R13199, EC 5.3.1.9). Catalysed by glucose-6-phosphate isomerase: pgi (HU734_022355).
(10) alpha-D-Glucose 6-phosphate <=> beta-D-Glucose 6-phosphate (R02739, EC 5.3.1.9). Catalysed by glucose-6-phosphate isomerase: pgi.

Further reactions:
  D-Fructose 1,6-bisphosphate <=> D-Glyceraldehyde 3-phosphate. D-Fructose 1,6-bisphosphate <=> Glycerone phosphate + D-Glyceraldehyde 3-phosphate (R01068, EC 4.1.2.13). Catalysed by fructose-bisphosphate aldolase, class II: fba (HU734_003135).
  D-Ribose 5-phosphate <=> 5-Phospho-alpha-D-ribose 1-diphosphate. ATP + D-Ribose 5-phosphate <=> AMP + 5-Phospho-alpha-D-ribose 1-diphosphate (R01049, EC 2.7.6.1). Catalysed by ribose-phosphate pyrophosphokinase: HU734_021815.
  2-Dehydro-3-deoxy-D-gluconate => 2-Dehydro-3-deoxy-6-phospho-D-gluconate. ATP + 2-Dehydro-3-deoxy-D-gluconate <=> ADP + 2-Dehydro-3-deoxy-6-phospho-D-gluconate (R01541, EC 2.7.1.45). Catalysed by 2-dehydro-3-deoxygluconokinase: HU734_023435.
  D-Glyceraldehyde 3-phosphate => 3-Phospho-D-glycerate. D-Glyceraldehyde 3-phosphate + NADP+ + H2O <=> 3-Phospho-D-glycerate + NADPH + H+ (R01058, EC 1.2.1.9). Catalysed by glyceraldehyde-3-phosphate dehydrogenase (NADP+): HU734_015550.
  D-Fructose 1,6-bisphosphate => D-Fructose 6-phosphate. D-Fructose 1,6-bisphosphate + H2O <=> D-Fructose 6-phosphate + Orthophosphate (R00762, EC 3.1.3.11). Catalysed by fructose-1,6-bisphosphatase I: HU734_002715.
  alpha-D-Glucose 6-phosphate <=> beta-D-Fructose 6-phosphate (R02740, EC 5.3.1.9). Catalysed by glucose-6-phosphate isomerase: pgi.
  D-Gluconic acid => 6-Phospho-D-gluconate. ATP + D-Gluconic acid <=> ADP + 6-Phospho-D-gluconate (R01737, EC 2.7.1.12). Catalysed by gluconokinase: HU734_014605.
  D-Gluconic acid <=> 2-Keto-D-gluconic acid. D-Gluconic acid + NADP+ <=> 2-Keto-D-gluconic acid + NADPH + H+ (R01739, EC 1.1.1.215). Catalysed by glyoxylate/hydroxypyruvate/2-ketogluconate reductase: HU734_005355.
  D-Glycerate => 2-Phospho-D-glycerate. D-Glycerate + ATP <=> 2-Phospho-D-glycerate + ADP (R08572, EC 2.7.1.165). Catalysed by glycerate 2-kinase: HU734_017690.
  D-Glucose => D-Glucono-1,5-lactone. D-Glucose + Quinone <=> D-Glucono-1,5-lactone + Hydroquinone (R00305, EC 1.1.5.9). Catalysed by glucose dehydrogenase: HU734_019120.
  D-Ribose <=> D-Ribose 5-phosphate. ATP + D-Ribose <=> ADP + D-Ribose 5-phosphate (R01051, EC 2.7.1.15). Catalysed by ribokinase: rbsK (HU734_010825).
  alpha-D-Ribose 1-phosphate <=> D-Ribose 5-phosphate (R01057, EC 5.4.2.2). Catalysed by phosphoglucomutase: pgm (HU734_012260); phosphomannomutase / phosphoglucomutase: HU734_000315.
  2-Amino-2-deoxy-D-gluconate => 2-Dehydro-3-deoxy-D-gluconate. 2-Amino-2-deoxy-D-gluconate <=> 2-Dehydro-3-deoxy-D-gluconate + Ammonia (R01544, EC 4.3.1.9). Catalysed by glucosaminate ammonia-lyase: trxB (HU734_021970).
  Deoxyribose <=> 2-Deoxy-D-ribose 5-phosphate. 2-Deoxy-D-ribose 5-phosphate + ADP <=> Deoxyribose + ATP (R02750, EC 2.7.1.15). Catalysed by ribokinase: rbsK.
  D-Glucose => D-Glucono-1,5-lactone. D-Glucose + Ubiquinone <=> D-Glucono-1,5-lactone + Ubiquinol (R06620, EC 1.1.5.2). Catalysed by quinoprotein glucose dehydrogenase: HU734_019940.
  D-Ribose 1,5-bisphosphate => 5-Phospho-alpha-D-ribose 1-diphosphate. D-Ribose 1,5-bisphosphate + ATP <=> 5-Phospho-alpha-D-ribose 1-diphosphate + ADP (R06836, EC 2.7.4.23). Catalysed by ribose 1,5-bisphosphokinase: phnN (HU734_021585).

Modules complete in this genome:
  PRPP biosynthesis, ribose-5P => PRPP (M00005)
  Pentose phosphate pathway, oxidative phase, glucose-6P => ribulose-5P (M00006)
  Entner-Doudoroff pathway, glucose-6P => glyceraldehyde-3P + pyruvate (M00008)
